Organism: Basfia succiniciproducens JF4016, genome GCF_011455875.1 (Gammaproteobacteria); 7 of 10 orthologous groups of one pathway present.

- PyrD, Dihydroorotate dehydrogenase (COG0167; EC 1.3.5.2): A4G13_RS02960 (WP_090653577.1, 340 aa)
  (S)-dihydroorotate + a quinone = orotate + a quinol
- PyrE, Orotate phosphoribosyltransferase (COG0461; EC 2.4.2.10): A4G13_RS09775 (WP_090654166.1, 214 aa)
  orotidine 5'-phosphate + diphosphate = orotate + 5-phospho-alpha-D-ribose 1-diphosphate
- PyrF, Orotidine-5'-phosphate decarboxylase (COG0284; EC 4.1.1.23): A4G13_RS04845 (WP_041639844.1, 234 aa)
  orotidine 5'-phosphate + H(+) = UMP + CO2
- Adk, Adenylate kinase (COG0563; EC 2.7.4.3): A4G13_RS01780 (WP_011199975.1, 214 aa)
  AMP + ATP = 2 ADP
- PyrH, Uridylate kinase (COG0528; EC 2.7.4.22): A4G13_RS06965 (WP_041640013.1, 237 aa)
  UMP + ATP = UDP + ADP
- Ndk, Nucleoside diphosphate kinase (COG0105; EC 2.7.4.6): A4G13_RS01165 (WP_090654423.1, 141 aa)
  (1) a ribonucleoside 5'-diphosphate + ATP = a ribonucleoside 5'-triphosphate + ADP. (2) a 2'-deoxyribonucleoside 5'-diphosphate + ATP = a 2'-deoxyribonucleoside 5'-triphosphate + ADP
- PyrG, CTP synthase (UTP-ammonia lyase) (COG0504; EC 6.3.4.2): A4G13_RS09795 (WP_011199437.1, 542 aa)
  UTP + L-glutamine + ATP + H2O = CTP + L-glutamate + ADP + phosphate + 2 H(+)
Not found in this genome: PyrB (COG0540), PyrC (COG0418), AllB (COG0044)

Pathway or system: Pyrimidine biosynthesis.
